# Streptomycin biosynthesis - Polymorphospora rubra
KEGG pathway pry00521
Organism: Polymorphospora rubra (Prokaryotes > Bacteria > Actinomycetota > Polymorphospora)
Derived from the reference map by orthology, which does not show that the pathway is active here.
Class: Metabolism > Biosynthesis of other secondary metabolites

Streptomycin is an aminocyclitol-aminoglycoside antibiotic produced by Streptomyces griseus. Streptomycin consists of aminocyclitol (streptidine), 6-deoxyhexose (streptose), and N-methyl-L-glucosamine moieties, which are formed by independent biosynthetic pathways. All of the moieties are derived from D-glucose. The streptidine moiety is synthesized via myo-inositol, which is then oxidized at C-1 and transaminated to give scyllo-inosamine. After phosphorylation, the compound is transamidinated by arginine. The same procedure is repeated at the C-3 position. The streptose moiety is made from D-glucose via a dTDP-glucose pathway. The exact biosynthetic route for the N-methyl-L-glucosamine moiety is unknown, though the biosynthetic gene cluster have been proposed.

dTDP-L-Rha biosynthesis, Glc-1P => dTDP-L-Rha (module M00793, partly present):
1) D-Glucose 1-phosphate => dTDP-glucose. dTTP + D-Glucose 1-phosphate <=> Diphosphate + dTDP-glucose (R02328, EC 2.7.7.24). Catalysed by glucose-1-phosphate thymidylyltransferase: rmlA (Prubr_68260).
2) dTDP-glucose => dTDP-4-oxo-6-deoxy-D-glucose. dTDP-glucose <=> dTDP-4-oxo-6-deoxy-D-glucose + H2O (R06513, EC 4.2.1.46). Catalysed by dTDP-glucose 4,6-dehydratase: Prubr_26000, rmlB (Prubr_41860).
3) dTDP-4-oxo-6-deoxy-D-glucose => dTDP-4-dehydro-beta-L-rhamnose. Reaction R06514. No gene is listed for this step.
4) dTDP-4-dehydro-beta-L-rhamnose => dTDP-L-rhamnose. dTDP-L-rhamnose + NADP+ <=> dTDP-4-dehydro-beta-L-rhamnose + NADPH + H+ (R02777, EC 1.1.1.133). Catalysed by dTDP-4-dehydrorhamnose reductase: Prubr_48770, rmlD (Prubr_68270).

Further reactions:
D-Glucose 6-phosphate <=> 1D-myo-Inositol 3-phosphate (R07324, EC 5.5.1.4). Catalysed by myo-inositol-1-phosphate synthase: Prubr_07510, Prubr_25180.
1D-myo-Inositol 3-phosphate => myo-Inositol. 1D-myo-Inositol 3-phosphate + H2O <=> myo-Inositol + Orthophosphate (R01187, EC 3.1.3.25). Catalysed by myo-inositol-1(or 4)-monophosphatase: suhB (Prubr_41960), Prubr_43840, Prubr_53310.
D-Glucose => D-Glucose 6-phosphate. ATP + D-Glucose <=> ADP + D-Glucose 6-phosphate (R00299, EC 2.7.1.2). Catalysed by glucokinase: Prubr_04540, Prubr_30720, Prubr_33380, Prubr_38990, glcK (Prubr_47040).

Compounds on the reference map, across all species:
D-Glucose; D-Glucose 6-phosphate; D-Glucose 1-phosphate; myo-Inositol; Streptomycin; dTDP-4-dehydro-beta-L-rhamnose; 2,4,6/3,5-Pentahydroxycyclohexanone; dTDP-glucose; Streptidine 6-phosphate; Streptomycin 6-phosphate; 1-Amino-1-deoxy-scyllo-inositol; Dihydrostreptomycin 6-phosphate; 1-Amino-1-deoxy-scyllo-inositol 4-phosphate; 1-Guanidino-1-deoxy-scyllo-inositol 4-phosphate; 1D-1-Guanidino-3-amino-1,3-dideoxy-scyllo-inositol; dTDP-L-rhamnose; dTDP-L-dihydrostreptose; 1D-myo-Inositol 3-phosphate; 1-Guanidino-1-deoxy-scyllo-inositol; 1D-1-Guanidino-1-deoxy-3-dehydro-scyllo-inositol; O-(1->4)-alpha-L-Dihydrostreptosyl-streptidine 6-phosphate; NDP-N-methyl-L-glucosamine; N1-Amidinostreptamine 6-phosphate; dTDP-4-oxo-6-deoxy-D-glucose

Drugs:
Streptomycin (INN)

Related pathways:
Polyketide sugar unit biosynthesis
